Regulon: OBART04G25140 targets
Species: Oryza barthii
Database: PlantRegMap
Method: promoter scan with the factor's binding motif, no further support

Genes with the motif in their promoter (758):
COQ3, EPlOBAG00000000034, EPlOBAG00000000234, EPlOBAG00000000235, EPlOBAG00000000776, EPlOBAG00000000778, EPlOBAG00000000786, EPlOBAG00000000819, EPlOBAG00000000834, EPlOBAG00000000843, EPlOBAG00000000846, EPlOBAG00000000849, EPlOBAG00000000850, EPlOBAG00000000853, EPlOBAG00000000854, EPlOBAG00000000865, EPlOBAG00000000869, EPlOBAG00000000873, EPlOBAG00000000877, EPlOBAG00000000878, EPlOBAG00000000879, EPlOBAG00000000882, EPlOBAG00000000889, EPlOBAG00000000890, EPlOBAG00000000891,
EPlOBAG00000001340, EPlOBAG00000001344, EPlOBAG00000001350, EPlOBAG00000001353, EPlOBAG00000001354, EPlOBAG00000001366, EPlOBAG00000001367, EPlOBAG00000001375, EPlOBAG00000001376, EPlOBAG00000001378, EPlOBAG00000001388, EPlOBAG00000001390, EPlOBAG00000001393, EPlOBAG00000001405, EPlOBAG00000001415, EPlOBAG00000001416, EPlOBAG00000001421, EPlOBAG00000001424, EPlOBAG00000001452, EPlOBAG00000001457, EPlOBAG00000001472, EPlOBAG00000001480, EPlOBAG00000001888, EPlOBAG00000001981, EPlOBAG00000002125,
EPlOBAG00000002248, EPlOBAG00000002437, EPlOBAG00000002526, EPlOBAG00000002785, MLO, OBART01G00190, OBART01G00970, OBART01G00980, OBART01G03320, OBART01G03420, OBART01G03520, OBART01G04290, OBART01G05500, OBART01G05520, OBART01G06040, OBART01G06360, OBART01G08090, OBART01G08700, OBART01G08940, OBART01G09480, OBART01G10000, OBART01G10020, OBART01G10030, OBART01G12190, OBART01G12940,
OBART01G13080, OBART01G13090, OBART01G13200, OBART01G13780, OBART01G13950, OBART01G13990, OBART01G14000, OBART01G14170, OBART01G14330, OBART01G14980, OBART01G14990, OBART01G15300, OBART01G16040, OBART01G16060, OBART01G16300, OBART01G17190, OBART01G17200, OBART01G17660, OBART01G17690, OBART01G17700, OBART01G18230, OBART01G18470, OBART01G18580, OBART01G18640, OBART01G18750,
OBART01G18760, OBART01G18980, OBART01G19130, OBART01G21400, OBART01G21600, OBART01G22150, OBART01G22240, OBART01G22370, OBART01G22590, OBART01G23010, OBART01G23430, OBART01G23440, OBART01G23580, OBART01G23900, OBART01G24380, OBART01G25300, OBART01G25450, OBART01G25870, OBART01G26540, OBART01G27080, OBART01G27230, OBART01G28460, OBART01G28860, OBART01G29180, OBART01G29500,
OBART01G29520, OBART01G30690, OBART01G31040, OBART01G31120, OBART01G31880, OBART01G32740, OBART01G32940, OBART01G33070, OBART01G33740, OBART01G33760, OBART01G34460, OBART01G35470, OBART01G35890, OBART01G36380, OBART01G36800, OBART01G38260, OBART01G39120, OBART01G39140, OBART01G41140, OBART01G42920, OBART01G44220, OBART01G45700, OBART01G45710, OBART02G00590, OBART02G01530,
OBART02G01660, OBART02G01930, OBART02G01940, OBART02G02030, OBART02G02190, OBART02G02220, OBART02G02660, OBART02G02670, OBART02G02770, OBART02G03850, OBART02G05270, OBART02G06490, OBART02G07340, OBART02G07380, OBART02G07760, OBART02G08020, OBART02G08030, OBART02G08100, OBART02G09070, OBART02G10470, OBART02G11040, OBART02G11160, OBART02G11970, OBART02G12050, OBART02G12520,
OBART02G14760, OBART02G14830, OBART02G14910, OBART02G16290, OBART02G16300, OBART02G16330, OBART02G17040, OBART02G17320, OBART02G18800, OBART02G18900, OBART02G19010, OBART02G19020, OBART02G19040, OBART02G19380, OBART02G19550, OBART02G19560, OBART02G19670, OBART02G19840, OBART02G20730, OBART02G21520, OBART02G22020, OBART02G22380, OBART02G24010, OBART02G24950, OBART02G25090,
OBART02G25420, OBART02G26660, OBART02G26910, OBART02G27890, OBART02G27980, OBART02G28180, OBART02G28190, OBART02G28500, OBART02G28990, OBART02G29220, OBART02G29230, OBART02G29300, OBART02G29450, OBART02G29480, OBART02G30010, OBART02G30230, OBART02G31510, OBART02G31920, OBART02G32460, OBART02G32930, OBART02G32940, OBART02G33810, OBART02G34010, OBART02G35040, OBART02G35310,
OBART02G35530, OBART02G36350, OBART02G36370, OBART02G36680, OBART02G36930, OBART02G37090, OBART02G37260, OBART02G37770, OBART02G38040, OBART03G00920, OBART03G01910, OBART03G02240, OBART03G02720, OBART03G02730, OBART03G03870, OBART03G04180, OBART03G04340, OBART03G05600, OBART03G05610, OBART03G08240, OBART03G08440, OBART03G08450, OBART03G09790, OBART03G11010, OBART03G11020,
OBART03G11580, OBART03G11870, OBART03G12250, OBART03G12690, OBART03G12860, OBART03G14100, OBART03G14780, OBART03G14790, OBART03G14880, OBART03G17340, OBART03G17380, OBART03G17430, OBART03G18880, OBART03G19630, OBART03G20410, OBART03G20630, OBART03G22130, OBART03G23200, OBART03G23480, OBART03G24140, OBART03G24670, OBART03G24680, OBART03G24690, OBART03G24940, OBART03G25370,
OBART03G25950, OBART03G26310, OBART03G27590, OBART03G27870, OBART03G28940, OBART03G30750, OBART03G32520, OBART03G32560, OBART03G32580, OBART03G32620, OBART03G33490, OBART03G33610, OBART03G33770, OBART03G34710, OBART03G36080, OBART03G36510, OBART03G37030, OBART03G37630, OBART03G38810, OBART03G39620, OBART03G39680, OBART03G39930, OBART03G40230, OBART03G40720, OBART04G00040,
OBART04G01090, OBART04G01360, OBART04G02130, OBART04G02620, OBART04G03710, OBART04G04230, OBART04G04710, OBART04G05000, OBART04G05020, OBART04G05160, OBART04G06160, OBART04G07130, OBART04G07320, OBART04G07540, OBART04G08190, OBART04G08200, OBART04G08220, OBART04G09350, OBART04G10380, OBART04G11650, OBART04G14080, OBART04G15160, OBART04G15220, OBART04G15250, OBART04G15840,
OBART04G15870, OBART04G16050, OBART04G16490, OBART04G16500, OBART04G17300, OBART04G17430, OBART04G18530, OBART04G19180, OBART04G20170, OBART04G20360, OBART04G21840, OBART04G22070, OBART04G22690, OBART04G23480, OBART04G23890, OBART04G24520, OBART04G25180, OBART04G25260, OBART04G25290, OBART04G25390, OBART04G25480, OBART04G25600, OBART04G25770, OBART04G26940, OBART04G26970,
OBART04G27060, OBART04G27120, OBART04G29460, OBART04G30520, OBART05G00590, OBART05G01020, OBART05G01450, OBART05G02560, OBART05G02740, OBART05G03210, OBART05G03400, OBART05G03740, OBART05G03980, OBART05G04310, OBART05G05490, OBART05G05680, OBART05G06350, OBART05G06690, OBART05G08200, OBART05G09450, OBART05G10730, OBART05G10740, OBART05G11350, OBART05G11410, OBART05G11710,
OBART05G11860, OBART05G11960, OBART05G12410, OBART05G12680, OBART05G12690, OBART05G13460, OBART05G13820, OBART05G13860, OBART05G14130, OBART05G14250, OBART05G16560, OBART05G16980, OBART05G16990, OBART05G17840, OBART05G17850, OBART05G18510, OBART05G18710, OBART05G18810, OBART05G19130, OBART05G19850, OBART05G20940, OBART05G21080, OBART05G21790, OBART05G22200, OBART05G22290,
OBART05G22480, OBART05G22750, OBART05G23330, OBART05G23540, OBART05G23550, OBART05G23830, OBART05G23910, OBART05G23920, OBART05G25570, OBART05G25640, OBART05G25840, OBART05G26000, OBART05G26450, OBART05G28290, OBART06G00720, OBART06G00830, OBART06G00880, OBART06G01120, OBART06G01180, OBART06G01210, OBART06G01610, OBART06G02710, OBART06G02980, OBART06G04000, OBART06G04090,
OBART06G04100, OBART06G04130, OBART06G04310, OBART06G04350, OBART06G04720, OBART06G04750, OBART06G04860, OBART06G06680, OBART06G06950, OBART06G06960, OBART06G07090, OBART06G07260, OBART06G07390, OBART06G07490, OBART06G07990, OBART06G09520, OBART06G09590, OBART06G10810, OBART06G10830, OBART06G10870, OBART06G11620, OBART06G11640, OBART06G11750, OBART06G12230, OBART06G13580,
OBART06G13590, OBART06G13650, OBART06G13730, OBART06G13740, OBART06G13990, OBART06G14140, OBART06G14190, OBART06G15220, OBART06G16880, OBART06G19090, OBART06G19690, OBART06G20130, OBART06G20180, OBART06G20520, OBART06G21370, OBART06G22290, OBART06G22350, OBART06G23070, OBART06G24120, OBART06G24320, OBART06G24640, OBART06G25720, OBART06G25730, OBART06G26240, OBART06G27180,
OBART06G27990, OBART07G00620, OBART07G01270, OBART07G01310, OBART07G01540, OBART07G02150, OBART07G03050, OBART07G03210, OBART07G03270, OBART07G03660, OBART07G04280, OBART07G04290, OBART07G04910, OBART07G05180, OBART07G05260, OBART07G05380, OBART07G05580, OBART07G05850, OBART07G06050, OBART07G06060, OBART07G06200, OBART07G06770, OBART07G06820, OBART07G07050, OBART07G07070,
OBART07G07110, OBART07G07130, OBART07G07470, OBART07G07740, OBART07G07820, OBART07G07830, OBART07G08270, OBART07G08450, OBART07G08540, OBART07G08700, OBART07G08910, OBART07G09350, OBART07G09470, OBART07G09660, OBART07G10040, OBART07G10080, OBART07G10380, OBART07G10540, OBART07G11430, OBART07G12000, OBART07G12010, OBART07G12260, OBART07G12980, OBART07G13140, OBART07G13150,
OBART07G13440, OBART07G13450, OBART07G13600, OBART07G13720, OBART07G14240, OBART07G14250, OBART07G14650, OBART07G15780, OBART07G15820, OBART07G16180, OBART07G16390, OBART07G16480, OBART07G16580, OBART07G17250, OBART07G18830, OBART07G19680, OBART07G20800, OBART07G21350, OBART07G21620, OBART07G22040, OBART07G22660, OBART07G22750, OBART07G22870, OBART07G24180, OBART07G24320,
OBART07G24820, OBART07G24830, OBART07G25740, OBART07G26450, OBART07G26830, OBART07G27150, OBART08G00940, OBART08G01340, OBART08G01350, OBART08G02840, OBART08G03580, OBART08G03590, OBART08G03810, OBART08G04160, OBART08G05130, OBART08G06090, OBART08G06160, OBART08G07000, OBART08G07220, OBART08G07660, OBART08G07710, OBART08G08490, OBART08G08710, OBART08G10180, OBART08G10360,
OBART08G10690, OBART08G12300, OBART08G12350, OBART08G14050, OBART08G15170, OBART08G15330, OBART08G17290, OBART08G17340, OBART08G17350, OBART08G17710, OBART08G17830, OBART08G17840, OBART08G17900, OBART08G18250, OBART08G18260, OBART08G18890, OBART08G19030, OBART08G20730, OBART08G20740, OBART08G20750, OBART08G21450, OBART08G21750, OBART08G22630, OBART08G22750, OBART08G23420,
OBART08G23840, OBART09G00370, OBART09G01040, OBART09G02240, OBART09G02270, OBART09G02470, OBART09G03590, OBART09G03730, OBART09G05480, OBART09G05730, OBART09G05970, OBART09G06150, OBART09G06210, OBART09G06880, OBART09G07310, OBART09G07320, OBART09G07850, OBART09G07860, OBART09G08530, OBART09G09670, OBART09G10260, OBART09G11180, OBART09G11190, OBART09G11270, OBART09G11660,
OBART09G12010, OBART09G12340, OBART09G12800, OBART09G12810, OBART09G15810, OBART09G16310, OBART09G17230, OBART09G17780, OBART09G17950, OBART09G18450, OBART10G00120, OBART10G01240, OBART10G01310, OBART10G02250, OBART10G02270, OBART10G03480, OBART10G05750, OBART10G06350, OBART10G06370, OBART10G06380, OBART10G06660, OBART10G08200, OBART10G08780, OBART10G09550, OBART10G09840,
OBART10G10250, OBART10G10260, OBART10G10390, OBART10G10680, OBART10G11420, OBART10G12330, OBART10G12600, OBART10G12690, OBART10G14300, OBART10G14870, OBART10G14990, OBART10G15190, OBART10G15650, OBART10G19240, OBART10G19360, OBART10G19700, OBART11G01340, OBART11G02190, OBART11G02470, OBART11G02480, OBART11G02620, OBART11G03470, OBART11G03720, OBART11G04220, OBART11G05220,
OBART11G06050, OBART11G07230, OBART11G09140, OBART11G10530, OBART11G10540, OBART11G10580, OBART11G11830, OBART11G12010, OBART11G12300, OBART11G12790, OBART11G14810, OBART11G16040, OBART11G16450, OBART11G16460, OBART11G16660, OBART11G17010, OBART11G17020, OBART11G17580, OBART11G18120, OBART11G18150, OBART11G18310, OBART11G18340, OBART11G19040, OBART11G19130, OBART11G20030,
OBART11G20410, OBART11G22170, OBART11G22940, OBART12G00530, OBART12G00550, OBART12G00580, OBART12G00590, OBART12G00940, OBART12G01950, OBART12G01960, OBART12G02090, OBART12G02630, OBART12G02690, OBART12G02890, OBART12G04390, OBART12G04730, OBART12G04830, OBART12G05230, OBART12G05360, OBART12G05390, OBART12G06000, OBART12G06750, OBART12G07520, OBART12G07640, OBART12G08340,
OBART12G08500, OBART12G08710, OBART12G08830, OBART12G08840, OBART12G09140, OBART12G09600, OBART12G09770, OBART12G10410, OBART12G10750, OBART12G10930, OBART12G11460, OBART12G12140, OBART12G12290, OBART12G12320, OBART12G12660, OBART12G13130, OBART12G13200, OBART12G13280, OBART12G13500, OBART12G13860, OBART12G14320, OBART12G14410, OBART12G14580, OBART12G14650, OBART12G16120,
OBART12G16150, OBART12G16650, OBART12G17680, OBART12G18600, OBART12G18730, OBART12G18910, OBART12G20000, PFP-ALPHA
